L-leucine biosynthesis in Franconibacter pulveris

Class: Amino-acid biosynthesis. Proteins placed by automatic annotation (unreviewed entries).

Sub-pathway: L-leucine from 3-methyl-2-oxobutanoate
Step 1 of 4: 2-isopropylmalate synthase (EC 2.3.3.13). Genes: leuA (ACH50_07780, A0A0J8VRH8)
  3-methyl-2-oxobutanoate + acetyl-CoA + H2O = (2S)-2-isopropylmalate + CoA + H(+) [RHEA:21524]
Step 2 of 4: 3-isopropylmalate dehydratase (EC 4.2.1.33). Genes: leuD (ACH50_07795, A0A0J8VNS4), leuC (ACH50_07790, A0A0J8VQ87)
  (2R,3S)-3-isopropylmalate = (2S)-2-isopropylmalate [RHEA:32287]
Step 3 of 4: 3-isopropylmalate dehydrogenase (EC 1.1.1.85). Genes: leuB (ACH50_07785, A0A0J8VPN2)
  (2R,3S)-3-isopropylmalate + NAD(+) = 4-methyl-2-oxopentanoate + CO2 + NADH [RHEA:32271]
Step 4 of 4: branched-chain-amino-acid transaminase (EC 2.6.1.42). Genes: ilvE (ACH50_20425, A0A0J8VI84)
  L-isoleucine + 2-oxoglutarate = (S)-3-methyl-2-oxopentanoate + L-glutamate [RHEA:24801]
  L-leucine + 2-oxoglutarate = 4-methyl-2-oxopentanoate + L-glutamate [RHEA:18321]
  L-valine + 2-oxoglutarate = 3-methyl-2-oxobutanoate + L-glutamate [RHEA:24813]
